Organism: Aphanomyces invadans. Proteins placed by automatic annotation (unreviewed entries).

Sub-pathway: selenocysteinyl-tRNA(Sec) from L-seryl-tRNA(Sec) (archaeal/eukaryal route)
Step 2 of 2: O-phospho-L-seryl-tRNA(Sec):L-selenocysteinyl-tRNA synthase (EC 2.9.1.2). Genes: DYB32_006732 (A0A418AQE7)
  O-phospho-L-seryl-tRNA(Sec) + selenophosphate + H2O = L-selenocysteinyl-tRNA(Sec) + 2 phosphate [RHEA:25041]

Pathway: selenocysteinyl-tRNA(Sec) biosynthesis (aminoacyl-trna biosynthesis) in Aphanomyces invadans.
